Pathway: Nitrotoluene degradation - Caldicellulosiruptor morganii
KEGG pathway cmor00633
Organism: Caldicellulosiruptor morganii (Prokaryotes > Bacteria > other Bacillota > Caldicellulosiruptor)
Projected from a reference pathway through KEGG orthologs, so not all of it need apply to this organism.
Class: Metabolism > Xenobiotics biodegradation and metabolism

[Reactions]
- 2,4-Diamino-6-nitrotoluene <=> 2,4-Diamino-6-hydroxylaminotoluene (R08034, EC 1.2.7.1). Catalysed by pyruvate ferredoxin oxidoreductase alpha subunit: OTK00_000906, porA (OTK00_001710); pyruvate ferredoxin oxidoreductase beta subunit: OTK00_001709; pyruvate ferredoxin oxidoreductase delta subunit: OTK00_001711; pyruvate ferredoxin oxidoreductase gamma subunit: OTK00_000905, OTK00_001712; anaerobic carbon-monoxide dehydrogenase iron sulfur subunit: OTK00_000295, OTK00_000331, OTK00_000673.

[Compounds on the reference map, across all species]
4-Cresol; (S)-Methylmalonate semialdehyde; 2,4-Dinitrotoluene; 2,4-Diaminotoluene; Trinitrotoluene; 4-Hydroxylamino-2,6-dinitrotoluene; 2-Hydroxylamino-4,6-dinitrotoluene; 4-Amino-2,6-dinitrotoluene; 2-Amino-4,6-dinitrotoluene; 2,4-Diamino-6-nitrotoluene; 2,6-Diamino-4-nitrotoluene; 2-Amino-4-nitrotoluene; 2,4-Diamino-6-hydroxylaminotoluene; 2,4,6-Triaminotoluene; 2,4,6-Trihydroxytoluene; 2,4-Dihydroxylamino-6-nitrotoluene; 4-Amino-2-hydroxylamino-6-nitrotoluene; 4,4',6,6'-Tetranitro-2,2'-azoxytoluene; 2,4',6,6'-Tetranitro-2',4-azoxytoluene; 2,2',6,6'-Tetranitro-4,4'-azoxytoluene; 2-Amino-5-hydroxyl-4-hydroxylamino-6-nitrotoluene; 4-Acetamido-2-amino-6-nitrotoluene; 4-Methyl-5-nitrocatechol; 2-Hydroxy-5-methylquinone; 2,4,5-Trihydroxytoluene; cis,cis-2,4-Dihydroxy-5-methyl-6-oxo-2,4-hexadienoate; 4-Amino-2-nitrotoluene

[Related pathways]
- Valine, leucine and isoleucine degradation
